Phospholipid metabolism in Larkinella knui

Class: Lipid metabolism. Proteins placed by automatic annotation (unreviewed entries).

Member: acyl phosphate:glycerol-3-phosphate acyltransferase (EC 2.3.1.275). Genes: plsY (EHT87_20595, A0A3P1CGV5)
  an acyl phosphate + sn-glycerol 3-phosphate = a 1-acyl-sn-glycero-3-phosphate + phosphate [RHEA:34075]
Member: phosphate acyltransferase (EC 2.3.1.274). Genes: plsX (EHT87_27595, A0A3P1CC69)
  a fatty acyl-[ACP] + phosphate = an acyl phosphate + holo-[ACP] [RHEA:42292]
